Pyridoxal 5'-phosphate biosynthesis in Thalassobacillus cyri

Class: Cofactor biosynthesis. Proteins placed by automatic annotation (unreviewed entries).

Member: pyridoxal 5'-phosphate synthase (glutamine hydrolyzing) (EC 4.3.3.6). Genes: pdxS (SAMN05421743_10262, A0A1H3X8T7)
  aldehydo-D-ribose 5-phosphate + D-glyceraldehyde 3-phosphate + L-glutamine = pyridoxal 5'-phosphate + L-glutamate + phosphate + 3 H2O + H(+) [RHEA:31507]
Member: pyridoxal 5'-phosphate synthase (glutamine hydrolyzing) (EC 4.3.3.6); glutaminase (EC 3.5.1.2). Genes: pdxT (SAMN05421743_10261, A0A1H3X7X7)
  aldehydo-D-ribose 5-phosphate + D-glyceraldehyde 3-phosphate + L-glutamine = pyridoxal 5'-phosphate + L-glutamate + phosphate + 3 H2O + H(+) [RHEA:31507]
  L-glutamine + H2O = L-glutamate + NH4(+) [RHEA:15889]
